Citric Acid Cycle in Paenibacillus algorifonticola XJ259
Subsystem of EMBL GEMs Paenibacillus algorifonticola XJ259, a genome-scale metabolic model of Paenibacillus algorifonticola XJ259. It holds 13 reactions and 15 genes.
The model file names no subsystems; reactions are grouped by the subsystem or pathway that their identifiers have in BiGG, VMH, KEGG or MetaCyc, so a group may be only a fragment of its pathway.

1. Oxoglutarate dehydrogenase (dihydrolipoamide S-succinyltransferase) (AKGDb), EC 2.3.1.61
   CoA + S Succinyldihydrolipoamide → Succinyl-CoA + Dihydrolipoamide  (cytosol)

2. Succinyl-CoA synthetase (ADP-forming) (SUCOAS), EC 6.2.1.5
   ATP + CoA + Succinate ⇌ ADP + Phosphate + Succinyl-CoA  (cytosol)
   Genes: WP_046230700.1 and WP_046230701.1

3. Fumarase (FUM), EC 4.2.1.2
   Fumarate + H2O ⇌ L-Malate  (cytosol)
   Genes: WP_046232187.1

4. Malate dehydrogenase (MDH), EC 1.1.1.37
   L-Malate + NAD+ ⇌ H+ + NADH + Oxaloacetate  (cytosol)
   Genes: WP_046229428.1 or WP_046231238.1

5. Citrate synthase (CS), EC 2.3.3.3
   Acetyl-CoA + H2O + Oxaloacetate → Citrate + CoA + H+  (cytosol)
   Genes: WP_046229430.1

6. Aconitase (ACONT), EC 4.2.1.3
   Citrate ⇌ Isocitrate  (cytosol)
   Genes: WP_046232149.1

7. Aconitase (half-reaction B, Isocitrate hydro-lyase) (ACONTb), EC 4.2.1.3
   Cis-Aconitate + H2O ⇌ Isocitrate  (cytosol)
   Genes: WP_046232149.1

8. Isocitrate dehydrogenase (NADP) (ICDHyr), EC 1.1.1.42
   Isocitrate + NADP+ ⇌ 2-Oxoglutarate + CO2 + NADPH  (cytosol)
   Genes: WP_046229429.1

9. 2-Oxogluterate dehydrogenase (AKGDH), EC 2.3.1.61
   2-Oxoglutarate + CoA + NAD+ → CO2 + NADH + Succinyl-CoA  (cytosol)
   Genes: WP_046228701.1 and WP_046232586.1 and WP_074904707.1

10. Aconitase (half-reaction A, Citrate hydro-lyase) (ACONTa), EC 4.2.1.3
   Citrate ⇌ Cis-Aconitate + H2O  (cytosol)
   Genes: WP_046232149.1

11. Malate dehydrogenase (ubiquinone 8 as acceptor) (MDH2)
   L-Malate + Ubiquinone-8 → Oxaloacetate + Ubiquinol-8  (cytosol)
   Genes: WP_046233035.1

12. Malate dehydrogenase (menaquinone 8 as acceptor) (MDH3)
   L-Malate + Menaquinone 8 → Menaquinol 8 + Oxaloacetate  (cytosol)
   Genes: WP_046233035.1

13. Succinate dehydrogenase (SUCD1), EC 1.3.5.1
   FADH2 + Fumarate → FAD + Succinate  (cytosol)
   Genes: WP_046228647.1 and WP_046228648.1 and WP_046228649.1

Genes: WP_046232149.1, WP_046228701.1, WP_046232586.1, WP_074904707.1, WP_046229430.1, WP_046232187.1, WP_046229429.1, WP_046229428.1, WP_046231238.1, WP_046233035.1, WP_046228647.1, WP_046228648.1, WP_046228649.1, WP_046230700.1, WP_046230701.1